Steroid degradation - Vibrio navarrensis
KEGG pathway vnv00984
Organism: Vibrio navarrensis (Prokaryotes > Bacteria > other Gammaproteobacteria > Vibrio)
The steps and any description are KEGG's general ones. This genome's genes are matched to them by orthology.
Only part of this genome's gene assignments is listed here.
Class: Metabolism > Xenobiotics biodegradation and metabolism

Reactions
  3-[(3aS,4S,5R,7aS)-5-Hydroxy-7a-methyl-1-oxooctahydro-1H-inden-4-yl]-3-oxopropanoyl-CoA => Acetyl-CoA + (3aS,4S,5R,7aS)-5-Hydroxy-7a-methyl-1-oxooctahydro-1H-indene-4-carboxyl-CoA. 3-[(3aS,4S,5R,7aS)-5-Hydroxy-7a-methyl-1-oxooctahydro-1H-inden-4-yl]-3-oxopropanoyl-CoA + CoA <=> (3aS,4S,5R,7aS)-5-Hydroxy-7a-methyl-1-oxooctahydro-1H-indene-4-carboxyl-CoA + Acetyl-CoA (R13479, EC 2.3.1.16). Catalysed by acetyl-CoA acyltransferase: fadA (IF132_15455), fadI (IF132_19775).
  9-Carboxy-6-methyl-3,7-dioxononanoyl-CoA => Acetyl-CoA + 7-Carboxy-4-methyl-5-oxoheptanoyl-CoA. 9-Carboxy-6-methyl-3,7-dioxononanoyl-CoA + CoA <=> 7-Carboxy-4-methyl-5-oxoheptanoyl-CoA + Acetyl-CoA (R13483, EC 2.3.1.16). Catalysed by acetyl-CoA acyltransferase: fadA, fadI.
  3,24-Dioxocholest-4-en-26-oyl-CoA => Propanoyl-CoA + 3-Oxochol-4-en-24-oyl-CoA. 3,24-Dioxocholest-4-en-26-oyl-CoA + CoA <=> 3-Oxochol-4-en-24-oyl-CoA + Propanoyl-CoA (R13467, EC 2.3.1.16). Catalysed by acetyl-CoA acyltransferase: fadA, fadI.
  3,22-Dioxochol-4-en-24-oyl-CoA => Acetyl-CoA + 3-Oxopregnene-20-carboxyl-CoA. 3,22-Dioxochol-4-en-24-oyl-CoA + CoA <=> 3-Oxopregnene-20-carboxyl-CoA + Acetyl-CoA (R13471, EC 2.3.1.16). Catalysed by acetyl-CoA acyltransferase: fadA, fadI.
